Organism: Spiroplasma clarkii. Proteins placed by automatic annotation (unreviewed entries).

Sub-pathway: isopentenyl diphosphate from 1-deoxy-D-xylulose 5-phosphate
Step 1 of 6: 1-deoxy-D-xylulose-5-phosphate reductoisomerase (EC 1.1.1.267). Genes: dxr (SCLAR_v1c05450, A0A2K8KMQ3)
  2-C-methyl-D-erythritol 4-phosphate + NADP(+) = 1-deoxy-D-xylulose 5-phosphate + NADPH + H(+) [RHEA:13717]
Step 3 of 6: 4-(cytidine 5'-diphospho)-2-C-methyl-D-erythritol kinase (EC 2.7.1.148). Genes: ispE (SCLAR_v1c13730, A0A2K8KMK3)
  4-CDP-2-C-methyl-D-erythritol + ATP = 4-CDP-2-C-methyl-D-erythritol 2-phosphate + ADP + H(+) [RHEA:18437]
Step 4 of 6: 2-C-methyl-D-erythritol 2,4-cyclodiphosphate synthase (EC 4.6.1.12). Genes: ispF (SCLAR_v1c13570, A0A1Y0KZH2)
  4-CDP-2-C-methyl-D-erythritol 2-phosphate = 2-C-methyl-D-erythritol 2,4-cyclic diphosphate + CMP [RHEA:23864]
Step 5 of 6: (E)-4-hydroxy-3-methylbut-2-enyl-diphosphate synthase (flavodoxin) (EC 1.17.7.3). Genes: ispG (SCLAR_v1c10850, A0A2K8KI66)
  (2E)-4-hydroxy-3-methylbut-2-enyl diphosphate + oxidized [flavodoxin] + H2O + 2 H(+) = 2-C-methyl-D-erythritol 2,4-cyclic diphosphate + reduced [flavodoxin] [RHEA:43604]
Step 6 of 6: 4-hydroxy-3-methylbut-2-enyl diphosphate reductase (EC 1.17.7.4). Genes: ispH (SCLAR_v1c05630, A0A1Y0L191)
  dimethylallyl diphosphate + 2 oxidized [2Fe-2S]-[ferredoxin] + H2O = (2E)-4-hydroxy-3-methylbut-2-enyl diphosphate + 2 reduced [2Fe-2S]-[ferredoxin] + 2 H(+) [RHEA:24825]
  isopentenyl diphosphate + 2 oxidized [2Fe-2S]-[ferredoxin] + H2O = (2E)-4-hydroxy-3-methylbut-2-enyl diphosphate + 2 reduced [2Fe-2S]-[ferredoxin] + 2 H(+) [RHEA:24488]

Pathway: isopentenyl diphosphate biosynthesis via DXP pathway (isoprenoid biosynthesis) in Spiroplasma clarkii.
